L-histidine degradation into L-glutamate in Melopsittacus undulatus

Class: Amino-acid degradation. Proteins placed by automatic annotation (unreviewed entries).

Sub-pathway: N-formimidoyl-L-glutamate from L-histidine
Step 1 of 3: histidine ammonia-lyase (EC 4.3.1.3). Genes: LOC101880230 (A0A8C6IY14)
  L-histidine = trans-urocanate + NH4(+) [RHEA:21232]
Step 2 of 3: urocanate hydratase (EC 4.2.1.49). Genes: LOC101880289 (A0A8C6J3D5)
  4-imidazolone-5-propanoate = trans-urocanate + H2O [RHEA:13101]
Step 3 of 3: imidazolonepropionase (EC 3.5.2.7). Genes: LOC101869082 (A0A8C6N8S4)
  4-imidazolone-5-propanoate + H2O = N-formimidoyl-L-glutamate [RHEA:23660]

Not placed at a step:
Other members. Genes: LOC101875366 (A0A8C6JEG2)
